Pathway: O-Antigen nucleotide sugar biosynthesis - Fulvivirga ligni
KEGG pathway flw00541
Organism: Fulvivirga ligni (Prokaryotes > Bacteria > Bacteroidota > Fulvivirga)
The steps and any description are KEGG's general ones. This genome's genes are matched to them by orthology.
Class: Metabolism > Glycan biosynthesis and metabolism

ADP-LDmanHep biosynthesis, sedoheptulose-7P => ADP-LDmanHep (module M00064, complete in this genome)
1) Sedoheptulose 7-phosphate <=> D-glycero-beta-D-manno-Heptose 7-phosphate (R05645, EC 5.3.1.28). Catalysed by D-sedoheptulose 7-phosphate isomerase: lpcA (LVD16_26085).
2) D-glycero-beta-D-manno-Heptose 7-phosphate => D-glycero-beta-D-manno-Heptose 1,7-bisphosphate. ATP + D-glycero-beta-D-manno-Heptose 7-phosphate <=> ADP + D-glycero-beta-D-manno-Heptose 1,7-bisphosphate (R05646, EC 2.7.1.167). Catalysed by D-glycero-beta-D-manno-heptose-7-phosphate kinase: LVD16_06690.
3) D-glycero-beta-D-manno-Heptose 1,7-bisphosphate => D-glycero-beta-D-manno-Heptose 1-phosphate. D-glycero-beta-D-manno-Heptose 1,7-bisphosphate + H2O <=> D-glycero-beta-D-manno-Heptose 1-phosphate + Orthophosphate (R05647, EC 3.1.3.82). Catalysed by D-glycero-D-manno-heptose 1,7-bisphosphate phosphatase: LVD16_10405.
4) D-glycero-beta-D-manno-Heptose 1-phosphate => ADP-D-glycero-beta-D-manno-heptose. ATP + D-glycero-beta-D-manno-Heptose 1-phosphate <=> Diphosphate + ADP-D-glycero-beta-D-manno-heptose (R05644, EC 2.7.7.70). Catalysed by D-glycero-beta-D-manno-heptose 1-phosphate adenylyltransferase: rfaE2 (LVD16_06070).
5) ADP-D-glycero-beta-D-manno-heptose <=> ADP-L-glycero-beta-D-manno-heptose (R05176, EC 5.1.3.20). Catalysed by ADP-L-glycero-D-manno-heptose 6-epimerase: rfaD (LVD16_09705).

CMP-KDO biosynthesis, ribulose-5P => CMP-KDO (module M00063, complete in this genome)
1) D-Ribulose 5-phosphate <=> D-Arabinose 5-phosphate. D-Arabinose 5-phosphate <=> D-Ribulose 5-phosphate (R01530, EC 5.3.1.13). Catalysed by arabinose-5-phosphate isomerase: LVD16_01160.
2) D-Arabinose 5-phosphate => 3-Deoxy-D-manno-octulosonate 8-phosphate. 3-Deoxy-D-manno-octulosonate 8-phosphate + Orthophosphate <=> Phosphoenolpyruvate + D-Arabinose 5-phosphate + H2O (R03254, EC 2.5.1.55). Catalysed by 2-dehydro-3-deoxyphosphooctonate aldolase (KDO 8-P synthase): kdsA (LVD16_11610).
3) 3-Deoxy-D-manno-octulosonate 8-phosphate => 3-Deoxy-D-manno-octulosonate. 3-Deoxy-D-manno-octulosonate 8-phosphate + H2O <=> 3-Deoxy-D-manno-octulosonate + Orthophosphate (R03350, EC 3.1.3.45). Catalysed by 3-deoxy-D-manno-octulosonate 8-phosphate phosphatase (KDO 8-P phosphatase): LVD16_11605.
4) 3-Deoxy-D-manno-octulosonate => CMP-3-deoxy-D-manno-octulosonate. CTP + 3-Deoxy-D-manno-octulosonate <=> Diphosphate + CMP-3-deoxy-D-manno-octulosonate (R03351, EC 2.7.7.38). Catalysed by 3-deoxy-manno-octulosonate cytidylyltransferase (CMP-KDO synthetase): kdsB (LVD16_08420).

dTDP-L-Rha biosynthesis, Glc-1P => dTDP-L-Rha (module M00793, complete in this genome)
1) D-Glucose 1-phosphate => dTDP-glucose. dTTP + D-Glucose 1-phosphate <=> Diphosphate + dTDP-glucose (R02328, EC 2.7.7.24). Catalysed by glucose-1-phosphate thymidylyltransferase: LVD16_00775, rfbA (LVD16_05360).
2) dTDP-glucose => dTDP-4-oxo-6-deoxy-D-glucose. dTDP-glucose <=> dTDP-4-oxo-6-deoxy-D-glucose + H2O (R06513, EC 4.2.1.46). Catalysed by dTDP-glucose 4,6-dehydratase: LVD16_04960, rfbB (LVD16_05370).
3) dTDP-4-oxo-6-deoxy-D-glucose <=> dTDP-4-dehydro-beta-L-rhamnose (R06514, EC 5.1.3.13). Catalysed by dTDP-4-dehydrorhamnose 3,5-epimerase: rfbC (LVD16_08720).
4) dTDP-4-dehydro-beta-L-rhamnose => dTDP-L-rhamnose. dTDP-L-rhamnose + NADP+ <=> dTDP-4-dehydro-beta-L-rhamnose + NADPH + H+ (R02777, EC 1.1.1.133). Catalysed by dTDP-4-dehydrorhamnose reductase: LVD16_26140.

UDP-GalNAcA biosynthesis, UDP-GlcNAc => UDP-GalNAcA (module M01036, complete in this genome)
1) UDP-N-acetyl-alpha-D-glucosamine => UDP-N-acetyl-2-amino-2-deoxy-D-glucuronate. UDP-N-acetyl-alpha-D-glucosamine + 2 NAD+ + H2O <=> UDP-N-acetyl-2-amino-2-deoxy-D-glucuronate + 2 NADH + 2 H+ (R00421, EC 1.1.1.136). Catalysed by UDP-N-acetyl-D-glucosamine/UDP-N-acetyl-D-galactosamine dehydrogenase: LVD16_05295.
2) UDP-N-acetyl-2-amino-2-deoxy-D-glucuronate <=> UDP-N-acetyl-D-galactosaminuronic acid (R08706, EC 5.1.3.45). Catalysed by UDP-N-acetylglucosamine/UDP-N-acetyl-alpha-D-glucosaminouronate 4-epimerase: LVD16_11615.
3) From the substrate of step 1: UDP-N-acetyl-alpha-D-glucosamine <=> UDP-N-acetyl-D-galactosamine (R00418, EC 5.1.3.7). Catalysed by UDP-N-acetylglucosamine/UDP-N-acetyl-alpha-D-glucosaminouronate 4-epimerase: LVD16_11615.
4) UDP-N-acetyl-D-galactosamine => UDP-N-acetyl-D-galactosaminuronic acid. UDP-N-acetyl-D-galactosamine + 2 NAD+ + H2O <=> UDP-N-acetyl-D-galactosaminuronic acid + 2 NADH + 2 H+ (R06894, EC 1.1.1.-). Catalysed by UDP-N-acetyl-D-glucosamine/UDP-N-acetyl-D-galactosamine dehydrogenase: LVD16_05295.

GDP-L-Fuc biosynthesis, GDP-Man => GDP-L-Fuc (module M01016, complete in this genome)
1) GDP-mannose => GDP-4-dehydro-6-deoxy-D-mannose. GDP-mannose <=> GDP-4-dehydro-6-deoxy-D-mannose + H2O (R00888, EC 4.2.1.47). Catalysed by GDPmannose 4,6-dehydratase: gmd (LVD16_05385).
2) GDP-4-dehydro-6-deoxy-D-mannose => GDP-L-fucose. GDP-L-fucose + NADP+ <=> GDP-4-dehydro-6-deoxy-D-mannose + NADPH + H+ (R05692, EC 1.1.1.271). Catalysed by GDP-L-fucose synthase: LVD16_05395.

UDP-ManNAcA biosynthesis, UDP-GlcNAc => UDP-ManNAcA (module M01014, complete in this genome)
1) UDP-N-acetyl-alpha-D-glucosamine <=> UDP-N-acetyl-D-mannosamine (R00420, EC 5.1.3.14). Catalysed by UDP-N-acetylglucosamine 2-epimerase (non-hydrolysing): wecB (LVD16_05375).
2) UDP-N-acetyl-D-mannosamine => UDP-N-acetyl-D-mannosaminouronate. UDP-N-acetyl-D-mannosamine + 2 NAD+ + H2O <=> UDP-N-acetyl-D-mannosaminouronate + 2 NADH + 2 H+ (R03317, EC 1.1.1.336). Catalysed by UDP-N-acetyl-D-mannosaminuronic acid dehydrogenase: wecC (LVD16_05380).

GDP-DDmanHep biosynthesis, sedoheptulose-7P => GDP-DDmanHep (module M01028, partly present)
1) Sedoheptulose 7-phosphate <=> D-glycero-alpha-D-manno-Heptose 7-phosphate (R09769, EC 5.3.1.28). Catalysed by D-sedoheptulose 7-phosphate isomerase: lpcA.
2) D-glycero-alpha-D-manno-Heptose 7-phosphate => D-glycero-alpha-D-manno-Heptose 1,7-bisphosphate. Reaction R09770. No gene is listed for this step.
3) D-glycero-alpha-D-manno-Heptose 1,7-bisphosphate => D-glycero-alpha-D-manno-Heptose 1-phosphate. D-glycero-alpha-D-manno-Heptose 1,7-bisphosphate + H2O <=> D-glycero-alpha-D-manno-Heptose 1-phosphate + Orthophosphate (R09771, EC 3.1.3.83). Catalysed by D-glycero-D-manno-heptose 1,7-bisphosphate phosphatase: LVD16_10405.
4) D-glycero-alpha-D-manno-Heptose 1-phosphate => GDP-D-glycero-alpha-D-manno-heptose. Reaction R09772. No gene is listed for this step.

Further reactions
* UDP-glucose => UDP-glucuronate. UDP-glucose + H2O + 2 NAD+ <=> UDP-glucuronate + 2 NADH + 2 H+ (R00286, EC 1.1.1.22). Catalysed by UDPglucose 6-dehydrogenase: LVD16_04955.
* D-Mannose 1-phosphate <=> GDP-mannose. GTP + D-Mannose 1-phosphate <=> Diphosphate + GDP-mannose (R00885, EC 2.7.7.13). Catalysed by mannose-1-phosphate guanylyltransferase: LVD16_01155.

Modules complete in this genome
* CMP-KDO biosynthesis, ribulose-5P => CMP-KDO (M00063)
* ADP-LDmanHep biosynthesis, sedoheptulose-7P => ADP-LDmanHep (M00064)
* dTDP-L-Rha biosynthesis, Glc-1P => dTDP-L-Rha (M00793)
* GDP-L-Fuc biosynthesis, GDP-Man => GDP-L-Fuc (M01016)
* UDP-GalNAcA biosynthesis, UDP-GlcNAc => UDP-GalNAcA (M01036)
* UDP-ManNAcA biosynthesis, UDP-GlcNAc => UDP-ManNAcA (M01014)
